Type VI secretion system in Aggregatibacter actinomycetemcomitans 4S

Genome GCF_023518055.1 (Gammaproteobacteria); 1 of 25 orthologous groups present.

- TssI, Type VI secretion system spike component VgrG/TssI (COG3501): LIN98_RS01440 (WP_233443962.1, 1621 aa)
Not found in this genome: TssA (COG3515), TssB (COG3516), TssC (COG3517), TssD (COG3157), TssE (COG3518), TssF (COG3519), TssG (COG3520), TssJ (COG3521), TssK (COG3522), TssL (COG3455), TssM (COG3523), TssN (COG6047), TssO (COG6048), Fha1 (COG3456), PAAR (COG4104), TagF (COG3913), TagJ (COG4455), TagO (COG6040), Tai4 (COG6045), Tsi6 (COG6042), Tsi6 (COG6043), TsiV (COG6046), Tae4 (COG6044), VasL (COG6041)
